Thiamine metabolism in Fusobacterium varium ATCC 27725
Subsystem of AGORA2 Fusobacterium varium ATCC 27725, a genome-scale metabolic model of Fusobacterium varium ATCC 27725, version 2.01. It holds 9 reactions and 12 genes.

1. 4-amino-5-hydroxymethyl-2-methylpyrimidine synthetase
   5-amino-1-(5-phospho-D-ribosyl)imidazole + H2O -> 4-Amino-5-hydroxymethyl-2-methylpyrimidine + glycolaldehyde + 0.5 O2 + phosphate  (cytosol)
   Genes: 469618.3.peg.2790
   MetaNetX MNXR80464

2. hydroxymethylpyrimidine kinase (ATP), EC 2.7.1.49
   4-Amino-5-hydroxymethyl-2-methylpyrimidine + ATP -> 4-Amino-2-methyl-5-phosphomethylpyrimidine + ADP + H+  (cytosol)
   Genes: 469618.3.peg.1420
   MetaNetX MNXR2985

3. phosphomethylpyrimidine kinase, EC 2.7.4.7
   4-Amino-2-methyl-5-phosphomethylpyrimidine + ATP -> 2-Methyl-4-amino-5-hydroxymethylpyrimidine diphosphate + ADP  (cytosol)
   Genes: 469618.3.1420_18.peg
   MetaNetX MNXR69768

4. thiamine-phosphate diphosphorylase, EC 2.5.1.3
   2-Methyl-4-amino-5-hydroxymethylpyrimidine diphosphate + 4-Methyl-5-(2-phosphoethyl)-thiazole + H+ -> Diphosphate + Thiamin monophosphate  (cytosol)
   Genes: 469618.3.peg.2785
   MetaNetX MNXR55960

5. Thiamine-phosphate diphosphorylase
   2-Methyl-4-amino-5-hydroxymethylpyrimidine diphosphate + 4-Methyl-5-[2-(phosphonooxy)ethyl]-1,3-thiazole-2-carboxylate + 2 H+ <-> CO2 + Diphosphate + Thiamin monophosphate  (cytosol)
   Genes: 469618.3.2785_5.peg

6. 4-amino-2-methyl-5-phosphomethylpyrimidine synthetase
   5-amino-1-(5-phospho-D-ribosyl)imidazole + H2O + NAD+ -> 4-Amino-2-methyl-5-phosphomethylpyrimidine + 2 Formate + 3 H+ + NADH  (cytosol)
   Genes: 469618.3.peg.2790
   MetaNetX MNXR68362

7. Thiazole synthase
   1-deoxy-D-xylulose 5-phosphate + Iminoglycine + Thiocarboxy-[ThiS protein] <-> 2-[(2R,5Z)-2-Carboxy-4-methylthiazol-5(2H)-ylidene]ethyl phosphate + 2 H2O + H+ + [ThiS protein]  (cytosol)
   Genes: 469618.3.2788.peg

8. thiazole phosphate synthesis
   ATP + L-cysteine + 1-deoxy-D-xylulose 5-phosphate + L-tyrosine -> 4-Hydroxy-benzyl alcohol + 4-Methyl-5-(2-phosphoethyl)-thiazole + L-alanine + AMP + CO2 + H2O + H+ + Diphosphate  (cytosol)
   Genes: (469618.3.peg.1227 and 469618.3.peg.2207 and 469618.3.peg.2787 and 469618.3.peg.2788 and 469618.3.peg.890) or (469618.3.peg.1227 and 469618.3.peg.2787 and 469618.3.peg.2788)
   MetaNetX MNXR69971

9. Thiamin Pyrophosphokinase (Ec 2.7.6.2)
   ATP + Thiamin -> AMP + H+ + Thiamine diphosphate  (cytosol)
   Genes: 469618.3.peg.130
   KEGG R00619; MetaNetX MNXR104886

Genes: 469618.3.peg.2790, 469618.3.2788.peg, 469618.3.peg.1420, 469618.3.1420_18.peg, 469618.3.peg.1227, 469618.3.peg.2207, 469618.3.peg.2787, 469618.3.peg.2788, 469618.3.peg.890, 469618.3.peg.130, 469618.3.peg.2785, 469618.3.2785_5.peg